A KEGG organism pathway
Organism: Coprinopsis cinerea (gray shag) (Eukaryotes > Fungi > Basidiomycetes > Agaricomycetes)
Projected from a reference pathway through KEGG orthologs, so not all of it need apply to this organism.

[Genes]
  CC1G_15845: DNA-dependent RNA polymerase II second largest subunit [K03010; EC 2.7.7.6]
  CC1G_11229: RNA polymerase II large subunit [K03006; EC 2.7.7.6]
  CC1G_01891: DNA-directed RNA polymerase II polypeptide [K03011]
  CC1G_02497: DNA-directed RNA polymerase II [K03008]
  CC1G_00908: hypothetical protein [K03012]
  CC1G_04529: DNA-directed RNA polymerase II subunit [K03015]
  CC1G_07076: DNA-directed RNA polymerase II [K03017]
  CC1G_11201: DNA-directed RNA polymerase [K03021; EC 2.7.7.6]
  CC1G_11381: DNA-directed RNA polymerase III largest subunit [K03018; EC 2.7.7.6]
  CC1G_02442: hypothetical protein [K03020]
  CC1G_04588: RNA polymerase subunit [K03027]
  CC1G_05154: hypothetical protein [K03023]
  CC1G_12054: hypothetical protein [K03026]
  CC1G_03641: hypothetical protein [K14721]
  CC1G_06318: hypothetical protein [K03025]
  CC1G_00092: RNA polymerase III subunit Rpc34 [K03025]
  CC1G_07726: hypothetical protein [K03024]
  CC1G_10436: polymerase III polypeptide H [K03022]
  CC1G_03416: hypothetical protein [K25304]
  CC1G_09692: hypothetical protein [K03019]
  CC1G_01405: DNA-directed RNA polymerase I polypeptide 2 [K03002; EC 2.7.7.6]
  CC1G_13619: DNA-directed RNA polymerase I kDa polypeptide [K03000]
  CC1G_06815: hypothetical protein [K03004]
  CC1G_09123: Rpa49 subunit specific to nuclear RNA polymerase I [K03005]
  CC1G_06442: DNA-directed RNA polymerase I [K03013]
  CC1G_01807: subunit common to RNA polymerase I [K03014]
  CC1G_03663: RNA polymerase I [K03016]

The pathway described above: RNA polymerase - Coprinopsis cinerea (gray shag)
KEGG pathway cci03020
Class: Genetic Information Processing > Transcription
